Degradation of flavonoids - Clavibacter nebraskensis
KEGG pathway cmc00946
Organism: Clavibacter nebraskensis (Prokaryotes > Bacteria > Actinomycetota > Clavibacter)
Genes are placed on KEGG's reference pathway by orthology. The organism may not use every step.
Class: Metabolism > Biosynthesis of other secondary metabolites

Reactions:
Daidzin => Daidzein. Daidzin + H2O <=> Daidzein + beta-D-Glucose (R13051, EC 3.2.1.21). Catalysed by beta-glucosidase: CMN_00909, bglK (CMN_01005); beta-glucosidase: bglJ (CMN_00845), bglL (CMN_02224).
Genistin => Genistein. Genistin + H2O <=> Genistein + beta-D-Glucose (R13052, EC 3.2.1.21). Catalysed by beta-glucosidase: CMN_00909, bglK; beta-glucosidase: bglJ, bglL.
Isoquercitrin => Quercetin. Isoquercitrin + H2O <=> Quercetin + beta-D-Glucose (R13065, EC 3.2.1.21). Catalysed by beta-glucosidase: CMN_00909, bglK; beta-glucosidase: bglJ, bglL.
Naringenin 7-O-beta-D-glucoside => Naringenin. Naringenin 7-O-beta-D-glucoside + H2O <=> Naringenin + beta-D-Glucose (R13081, EC 3.2.1.21). Catalysed by beta-glucosidase: CMN_00909, bglK; beta-glucosidase: bglJ, bglL.
